Clostridium perfringens Cl-SD

Carbohydrate-active enzymes of this genome, by CAZy family (locus or protein name [GenBank protein]).
Taxonomy ID: 1502
Lineage: cellular organisms; Bacteria; Bacillati; Bacillota; Clostridia; Eubacteriales; Clostridiaceae; Clostridium
Glycoside Hydrolases (GH) in 60 proteins; GlycosylTransferases (GT) in 16 proteins; Carbohydrate Esterases (CE) in 9 proteins; Carbohydrate-Binding Modules (CBM) in 30 proteins

GH1
  LZD60_02470 [WCM70481.1]
GH2
  LZD60_12595 [WCM69493.1]
  LZD60_12260 [WCM69440.1]
  LZD60_08785 [WCM68864.1]
GH3
  LZD60_15475 (fragment) [WCM69947.1]
  LZD60_15480 (fragment) [WCM69948.1]
  LZD60_16145 [WCM70054.1]
  LZD60_15470 (fragment) [WCM71543.1]
GH13
  LZD60_14565 [WCM69805.1]
  LZD60_06965 (fragment) [WCM71146.1]
GH16
  LZD60_14905 [WCM69865.1]
  LZD60_10850 [WCM69197.1]
GH20
  LZD60_10230 (fragment) [WCM69092.1]
  LZD60_10945 [WCM69216.1]
GH20+CBM32
  LZD60_07990 [WCM71470.1]
  LZD60_12070 [WCM69408.1]
GH25
  LZD60_08285 [WCM71361.1]
  LZD60_08535 [WCM71397.1]
  LZD60_14870 [WCM69860.1]
GH29
  LZD60_05190 [WCM70878.1]
  LZD60_13215 (fragment) [WCM69589.1]
  LZD60_13220 (fragment) [WCM69590.1]
GH31
  LZD60_04065 [WCM70709.1]
  LZD60_12095 [WCM69412.1]
GH32
  LZD60_07065 [WCM71163.1]
GH33
  LZD60_11685 (NanH) [WCM69345.1]
GH36
  LZD60_14915 [WCM71539.1]
  LZD60_14180 [WCM69742.1]
GH38
  LZD60_07700 [WCM71261.1]
  LZD60_12045 (fragment) [WCM71509.1]
  LZD60_12040 (fragment) [WCM71508.1]
GH42
  LZD60_16050 [WCM71548.1]
GH65
  LZD60_10860 [WCM69199.1]
GH73
  LZD60_09090 [WCM68921.1]
  LZD60_13515 [WCM69641.1]
GH77
  LZD60_02270 (MalQ) [WCM70459.1]
GH84+CBM32
  LZD60_11920 [WCM69385.1]
  LZD60_08955 (NagJ) [WCM68895.1]
  LZD60_07115 [WCM71170.1]
GH84+CBM32+CBM32+CBM32+CBM32
  LZD60_15925 (NagH) [WCM70017.1]
GH85+CBM32
  LZD60_15320 [WCM69926.1]
GH95+CBM51
  LZD60_05195 [WCM70879.1]
GH101
  LZD60_13055 [WCM69566.1]
GH101+CBM32
  LZD60_08950 [WCM68894.1]
GH112
  LZD60_13845 (GnpA) [WCM69688.1]
GH123
  LZD60_08790 [WCM68865.1]
GH125
  LZD60_14525 [WCM69797.1]
GH126
  LZD60_04525 [WCM70776.1]
GH133
  LZD60_02280 [WCM70460.1]
GHnc
  LZD60_07535 [WCM71235.1]
  LZD60_00215 [WCM70159.1]
GT2
  LZD60_13575 [WCM69649.1]
  LZD60_12900 [WCM69545.1]
  LZD60_14775 (fragment) [WCM71538.1]
  LZD60_04100 [WCM70714.1]
  LZD60_14265 [WCM69756.1]
  LZD60_14290 (fragment) [WCM69761.1]
  LZD60_13545 (fragment) [WCM69645.1]
GT4
  LZD60_03190 [WCM70582.1]
GT5
  LZD60_16640 (GlgA) [WCM71551.1]
GT26
  LZD60_05220 [WCM70883.1]
GT28
  LZD60_12930 [WCM69549.1]
  LZD60_03290 [WCM70596.1]
GT51
  LZD60_04700 [WCM70806.1]
GTnc
  LZD60_15420 (fragment) [WCM69942.1]
  LZD60_15405 [WCM69939.1]
  LZD60_15415 [WCM69941.1]
CE4
  LZD60_05000 (fragment) [WCM70853.1]
  LZD60_07385 (fragment) [WCM71465.1]
  LZD60_05005 (fragment) [WCM70854.1]
  LZD60_07210 [WCM71186.1]
  LZD60_06970 [WCM71147.1]
  LZD60_05235 (PdaA) [WCM70885.1]
  LZD60_12280 [WCM69444.1]
  LZD60_06650 [WCM71094.1]
CE9
  LZD60_03470 (NagA) [WCM70621.1]
CBM32
  LZD60_07975 (fragment) [WCM71304.1]
  LZD60_12325 [WCM71512.1]
CBM32+CBM32
  LZD60_12075 [WCM69409.1]
CBM32+CBM32+CBM32
  LZD60_11120 [WCM69243.1]
CBM32+CBM32+CBM51+CBM51
  LZD60_08745 [WCM68859.1]
CBM32+GH36+CBM32
  LZD60_08795 [WCM68866.1]
CBM34+GH13
  LZD60_16630 [WCM70130.1]
  LZD60_12400 (fragment) [WCM69463.1]
CBM35+GH16
  LZD60_12090 [WCM69411.1]
CBM40
  LZD60_07205 [WCM71185.1]
CBM40+GH33
  LZD60_12865 (NanI) [WCM69539.1]
CBM41
  LZD60_11035 [WCM69231.1]
CBM41+GH13
  LZD60_11025 [WCM71500.1]
CBM48+GH13
  LZD60_06960 (PulA) (fragment) [WCM71145.1]
  LZD60_06770 (PulA) [WCM71112.1]
  LZD60_06765 (GlgB) [WCM71111.1]
CBM50
  LZD60_03245 [WCM70590.1]
CBM51
  LZD60_11095 (fragment) [WCM69240.1]
  LZD60_11105 (fragment) [WCM69242.1]
CBM51+CBM51
  LZD60_11100 (fragment) [WCM69241.1]